7,8-dihydroneopterin triphosphate biosynthesis in Halomonas beimenensis

Class: Cofactor biosynthesis. Proteins placed by automatic annotation (unreviewed entries).

Sub-pathway: 7,8-dihydroneopterin triphosphate from GTP
Step 1 of 1: GTP cyclohydrolase I (EC 3.5.4.16). Genes: folE2 (BEI_1336, A0A291P5Z3), folE (BEI_2230, A0A291P8M6)
  GTP + H2O = 7,8-dihydroneopterin 3'-triphosphate + formate + H(+) [RHEA:17473]
